# Lipid metabolism > glycerolipid metabolism > phosphatidylcholine biosynthesis > phospho-base N-methyltransferase

Organism: Oryza sativa Japonica Group
Source: MapMan bin assignment (MapMan store resource 541)

Genes assigned to this bin (2):
- LOC4323890 (phosphoethanolamine N-methyltransferase)
- LOC4339516 (phosphoethanolamine N-methyltransferase 1)

Identifier: 5.2.5.1
Parent bin: Lipid metabolism > glycerolipid metabolism > phosphatidylcholine biosynthesis
